Pathway: Cysteine and methionine metabolism - Bordetella parapertussis 12822
KEGG pathway bpa00270
Organism: Bordetella parapertussis 12822 (Prokaryotes > Bacteria > Betaproteobacteria > Bordetella)
Genes are placed on KEGG's reference pathway by orthology. The organism may not use every step.
Class: Metabolism > Amino acid metabolism

Methionine biosynthesis, aspartate => homoserine => methionine (module M00017, partly present)
Step 1: L-Aspartate => 4-Phospho-L-aspartate. ATP + L-Aspartate <=> ADP + 4-Phospho-L-aspartate (R00480, EC 2.7.2.4). Catalysed by aspartate kinase: ask (BPP2287).
Step 2: 4-Phospho-L-aspartate => L-Aspartate 4-semialdehyde. L-Aspartate 4-semialdehyde + Orthophosphate + NADP+ <=> 4-Phospho-L-aspartate + NADPH + H+ (R02291, EC 1.2.1.11). Catalysed by aspartate-semialdehyde dehydrogenase: asd (BPP1945).
Step 3: L-Aspartate 4-semialdehyde <=> L-Homoserine. L-Homoserine + NAD+ <=> L-Aspartate 4-semialdehyde + NADH + H+ (R01773, EC 1.1.1.3). Catalysed by homoserine dehydrogenase: BPP2479. Alternatively: L-Homoserine + NADP+ <=> L-Aspartate 4-semialdehyde + NADPH + H+ (R01775, EC 1.1.1.3). Catalysed by homoserine dehydrogenase: BPP2479.
Step 4: L-Homoserine <=> O-Succinyl-L-homoserine. Succinyl-CoA + L-Homoserine <=> CoA + O-Succinyl-L-homoserine (R01777, EC 2.3.1.46). Catalysed by homoserine O-acetyltransferase/O-succinyltransferase: metX (BPP4083).
Step 5: O-Succinyl-L-homoserine => L-Cystathionine. Reaction R03260. No gene is listed for this step.
Step 6: From the product of step 3: L-Homoserine => O-Phospho-L-homoserine. Reaction R01771. No gene is listed for this step.
Step 7: O-Phospho-L-homoserine => L-Cystathionine. Reaction R13363. No gene is listed for this step.
Step 8: L-Cystathionine => L-Homocysteine. L-Cystathionine + H2O <=> L-Homocysteine + Ammonia + Pyruvate (R01286, EC 4.4.1.13). Catalysed by cysteine-S-conjugate beta-lyase: metC (BPP0671), metC (BPP3415), metC (BPP4355).
Step 9: L-Homocysteine => L-Methionine. 5-Methyltetrahydrofolate + L-Homocysteine <=> Tetrahydrofolate + L-Methionine (R00946, EC 2.1.1.13). Catalysed by 5-methyltetrahydrofolate--homocysteine methyltransferase: metH (BPP3983). Alternatively: 5-Methyltetrahydropteroyltri-L-glutamate + L-Homocysteine <=> Tetrahydropteroyltri-L-glutamate + L-Methionine (R04405, EC 2.1.1.14). Catalysed by 5-methyltetrahydropteroyltriglutamate--homocysteine methyltransferase: metE (BPP2636).

Methionine degradation (module M00035, partly present)
Step 1: L-Methionine => S-Adenosyl-L-methionine. Orthophosphate + Diphosphate + S-Adenosyl-L-methionine <=> ATP + L-Methionine + H2O (R00177, EC 2.5.1.6). Catalysed by S-adenosylmethionine synthetase: metK (BPP0192).
Step 2: S-Adenosyl-L-methionine => S-Adenosyl-L-homocysteine. Reaction R04858. No gene is listed for this step.
Step 3: S-Adenosyl-L-homocysteine => L-Homocysteine. S-Adenosyl-L-homocysteine + H2O <=> Adenosine + L-Homocysteine (R00192, EC 3.13.2.1). Catalysed by adenosylhomocysteinase: acyH (BPP0195).
Step 4: L-Serine + L-Homocysteine => L-Cystathionine. Reaction R01290. No gene is listed for this step.

Further reactions
5'-Methylthioadenosine => 5-Methylthio-D-ribose. 5'-Methylthioadenosine + H2O <=> Adenine + 5-Methylthio-D-ribose (R01401, EC 3.2.2.9). Catalysed by adenosylhomocysteine nucleosidase: BPP0208.
5'-Methylthioadenosine => S-Methyl-5-thio-D-ribose 1-phosphate. 5'-Methylthioadenosine + Orthophosphate <=> Adenine + S-Methyl-5-thio-D-ribose 1-phosphate (R01402, EC 2.4.2.28). Catalysed by purine-nucleoside/S-methyl-5'-thioadenosine phosphorylase / adenosine deaminase: BPP3197.
4-Methylthio-2-oxobutanoic acid => L-Methionine. 4-Methylthio-2-oxobutanoic acid + L-Glutamate <=> L-Methionine + 2-Oxoglutarate (R07396, EC 2.6.1.57). Catalysed by aromatic-amino-acid transaminase: tyrB (BPP2024).
S-Adenosyl-L-homocysteine => S-Ribosyl-L-homocysteine. S-Adenosyl-L-homocysteine + H2O <=> S-Ribosyl-L-homocysteine + Adenine (R00194, EC 3.2.2.9). Catalysed by adenosylhomocysteine nucleosidase: BPP0208.
L-Serine <=> O-Acetyl-L-serine. L-Serine + Acetyl-CoA <=> O-Acetyl-L-serine + CoA (R00586, EC 2.3.1.30). Catalysed by serine O-acetyltransferase: srpH (BPP2351).
Methanethiol => L-Methionine. O-Acetyl-L-homoserine + Methanethiol <=> L-Methionine + Acetate (R00651, EC 2.5.1.49). Catalysed by O-acetylhomoserine (thiol)-lyase: BPP2532.
L-Homoserine => O-Acetyl-L-homoserine. Acetyl-CoA + L-Homoserine <=> CoA + O-Acetyl-L-homoserine (R01776, EC 2.3.1.31). Catalysed by homoserine O-acetyltransferase/O-succinyltransferase: metX.
O-Acetyl-L-homoserine => L-Homocysteine. O-Acetyl-L-homoserine + Hydrogen sulfide <=> L-Homocysteine + Acetate (R01287, EC 2.5.1.49). Catalysed by O-acetylhomoserine (thiol)-lyase: BPP2532.
O-Acetyl-L-homoserine => L-Homocysteine. O-Acetyl-L-homoserine + Thiosulfate + Thioredoxin + H+ <=> L-Homocysteine + Sulfite + Thioredoxin disulfide + Acetate (R02026). Catalysed by O-acetylhomoserine (thiol)-lyase: BPP2532.
2-Oxobutanoate <=> (S)-2-Aminobutanoate. (S)-2-Aminobutanoate + 2-Oxoglutarate <=> 2-Oxobutanoate + L-Glutamate (R10991, EC 2.6.1.42). Catalysed by branched-chain amino acid aminotransferase: BPP3341, ilvE (BPP3551).
(S)-2-Aminobutanoate => gamma-L-Glutamyl-L-2-aminobutyrate. ATP + L-Glutamate + (S)-2-Aminobutanoate <=> ADP + Orthophosphate + gamma-L-Glutamyl-L-2-aminobutyrate (R10993, EC 6.3.2.2). Catalysed by glutamate---cysteine ligase: gshA (BPP4089).
L-Cysteine <=> Pyruvate. L-Cysteine + H2O <=> Hydrogen sulfide + Pyruvate + Ammonia (R00782, EC 4.4.1.13). Catalysed by cysteine-S-conjugate beta-lyase: metC.
3-Sulfino-L-alanine => 3-Sulfinylpyruvate. 3-Sulfino-L-alanine + 2-Oxoglutarate <=> 3-Sulfinylpyruvate + L-Glutamate (R02619, EC 2.6.1.1). Catalysed by aspartate aminotransferase: aatB (BPP0680), aspC (BPP1801), BPP3169.
Mercaptopyruvate => 3-Mercaptolactate. 3-Mercaptolactate + NAD+ <=> Mercaptopyruvate + NADH + H+ (R03104, EC 1.1.1.27). Catalysed by L-lactate dehydrogenase: ldh (BPP4051).
Mercaptopyruvate => Pyruvate. Mercaptopyruvate + Thioredoxin <=> Hydrogen sulfide + Pyruvate + Thioredoxin disulfide (R03105, EC 2.8.1.2). Catalysed by thiosulfate/3-mercaptopyruvate sulfurtransferase: BPP2448.
L-Cysteine <=> Mercaptopyruvate. L-Cysteine + 2-Oxoglutarate <=> Mercaptopyruvate + Glutamate (R00896, EC 2.6.1.1). Catalysed by aspartate aminotransferase: aatB, aspC, BPP3169.
L-Cysteate <=> 3-Sulfopyruvate. L-Cysteate + 2-Oxoglutarate <=> 3-Sulfopyruvate + L-Glutamate (R02433, EC 2.6.1.1). Catalysed by aspartate aminotransferase: aatB, aspC, BPP3169.
L-Cysteate => HSO3- + Pyruvate. L-Cysteate + H2O <=> Pyruvate + HSO3- + Ammonia (R07634, EC 4.4.1.25). Catalysed by L-cysteate sulfo-lyase: BPP4074.
L-Cystine => Thiocysteine. L-Cystine + H2O <=> Pyruvate + Ammonia + Thiocysteine (R02408, EC 4.4.1.13). Catalysed by cysteine-S-conjugate beta-lyase: metC.
L-Serine => Dehydroalanine. L-Serine <=> Dehydroalanine + H2O (R00590, EC 4.3.1.17). Catalysed by L-serine dehydratase: sdaA (BPP1873).
O-Phospho-L-serine <=> 3-Phosphonooxypyruvate. O-Phospho-L-serine + 2-Oxoglutarate <=> 3-Phosphonooxypyruvate + L-Glutamate (R04173, EC 2.6.1.52). Catalysed by phosphoserine aminotransferase: serC (BPP3133).
3-Phosphonooxypyruvate <=> 3-Phospho-D-glycerate. 3-Phospho-D-glycerate + NAD+ <=> 3-Phosphonooxypyruvate + NADH + H+ (R01513, EC 1.1.1.95). Catalysed by D-3-phosphoglycerate dehydrogenase / 2-oxoglutarate reductase: BPP2132, serA (BPP4001).
O-Acetyl-L-serine => S-Sulfo-L-cysteine. O-Acetyl-L-serine + Thiosulfate <=> S-Sulfo-L-cysteine + Acetate (R03132, EC 2.5.1.144). Catalysed by S-sulfo-L-cysteine synthase (O-acetyl-L-serine-dependent): cysM (BPP3120).
L-Methionine S-oxide => L-Methionine. L-Methionine + Thioredoxin disulfide + H2O <=> L-Methionine S-oxide + Thioredoxin (R02025, EC 1.8.4.14). Catalysed by L-methionine (R)-S-oxide reductase: BPP0102.
(2R)-3-Sulfolactate <=> 3-Sulfopyruvate. (2R)-3-Sulfolactate + NAD+ <=> 3-Sulfopyruvate + NADH + H+ (R07136, EC 1.1.1.37). Catalysed by malate dehydrogenase: mdH (BPP3232).
(2R)-3-Sulfolactate <=> 3-Sulfopyruvate. (2R)-3-Sulfolactate + NADP+ <=> 3-Sulfopyruvate + NADPH + H+ (R07137, EC 1.1.1.338). Catalysed by (2R)-3-sulfolactate dehydrogenase (NADP+): BPP4084.
D-Cysteate + H2O <=> Pyruvate + HSO3- + Ammonia (R13759). Catalysed by L-cysteate sulfo-lyase: BPP4074.
